Drug metabolism - cytochrome P450 in Chlorella ohadii
Subsystem of Chlorella Ohadii GEM (fayazsoleymani/c_ohadii_GEM), a genome-scale metabolic model of Chlorella ohadii. It holds 11 reactions and 14 genes.

reaction | equation | compartment | EC | gene rule | PMID
R08266: tamoxifen,NADPH:oxygen oxidoreductase (N-oxide-forming) | tamoxifen + NADPH + oxygen + H+ -> Tamoxifen N-oxide + NADP+ + H2O | cytoplasm | - | KAI7844346.1 or KAI7838917.1 | -
R08280: 4-glutathionyl cyclophosphamide hydrolase | Aldophosphamide + glutathione -> 4-Glutathionyl cyclophosphamide + H2O | cytoplasm | - | KAI7842899.1 | -
R08281: alcophosphamide:NAD+ oxidoreductase | Aldophosphamide + NADH + H+ -> Alcophosphamide + NAD+ | cytoplasm | - | KAI7836929.1 | -
R08306: 2-phenyl-1,3-propanediol monocarbamate:NAD+ oxidoreductase | 2-Phenyl-1,3-propanediol monocarbamate + NAD+ -> 3-Carbamoyl-2-phenylpropionaldehyde + NADH + H+ | cytoplasm | - | KAI7836929.1 | -
R08310: 4-hydroxy-5-phenyltetrahydro-1,3-oxazin-2-one:NAD+ oxidoreductase | 4-Hydroxy-5-phenyltetrahydro-1,3-oxazin-2-one + NAD+ -> 5-Phenyl-1,3-oxazinane-2,4-dione + NADH + H+ | cytoplasm | - | KAI7836929.1 | -
R08346: Citalopram:oxygen oxidoreductase(deaminating)(flavin-containing) | Citalopram + oxygen + H2O -> Citalopram aldehyde + dimethylamine + hydrogen peroxide | cytoplasm | - | KAI7841213.1 or KAI7837241.1 or KAI7838052.1 or KAI7838053.1 or KAI7839402.1 or KAI7842303.1 or KAI7842911.1 or KAI7845494.1 or KAI7846465.1 | -
R08349: citalopram aldehyde:oxygen oxidoreductase | Citalopram aldehyde + oxygen + H2O -> Citalopram propionic acid + hydrogen peroxide | cytoplasm | - | KAI7844612.1 | -
R08347: Demethylcitalopram:oxygen oxidoreductase(deaminating)(flavin-containing) | Demethylcitalopram + oxygen + H2O -> Citalopram aldehyde + hydrogen peroxide + methylamine | cytoplasm | - | KAI7841213.1 or KAI7837241.1 or KAI7838052.1 or KAI7838053.1 or KAI7839402.1 or KAI7842303.1 or KAI7842911.1 or KAI7845494.1 or KAI7846465.1 | -
R08348: didemethylcitalopram:oxygen oxidoreductase(deaminating)(flavin-containing) | Didemethylcitalopram + oxygen + H2O -> ammonia + Citalopram aldehyde + hydrogen peroxide | cytoplasm | - | KAI7841213.1 or KAI7837241.1 or KAI7838052.1 or KAI7838053.1 or KAI7839402.1 or KAI7842303.1 or KAI7842911.1 or KAI7845494.1 or KAI7846465.1 | -
R08279: rxn11807 | Aldophosphamide -> acrolein + Phosphoramide mustard | cytoplasm | - | - | -
R08289: rxn11817 | Aldoifosfamide -> acrolein + Isophosphoramide mustard | cytoplasm | - | - | -